Carbohydrate metabolism > sucrose metabolism > degradation > invertase activities > alkaline sucrose-specific invertase (CIN)
Coffea canephora, MapMan bin assignment (PLAZA 5.0)

Identifier: 3.1.4.1.3
Parent bin: Carbohydrate metabolism > sucrose metabolism > degradation > invertase activities

Genes assigned to this bin (7):
- Cc02_g35310
- Cc02_g39590
- Cc01_g09590
- Cc00_g06590
- Cc00_g21200
- Cc02_g16580
- Cc02_g09920
